Ergothioneine biosynthesis in Geodermatophilus siccatus

Class: Amino-acid biosynthesis. Proteins placed by automatic annotation (unreviewed entries).

Member: glutamate--cysteine ligase (EC 6.3.2.2). Genes: egtA (SAMN05660642_04185, A0A1G9Z6Q1)
  L-cysteine + L-glutamate + ATP = gamma-L-glutamyl-L-cysteine + ADP + phosphate + H(+) [RHEA:13285]
Member: L-histidine N(alpha)-methyltransferase (EC 2.1.1.44). Genes: egtD (SAMN05660642_04182, A0A1G9Z463)
  L-histidine + 3 S-adenosyl-L-methionine = hercynine + 3 S-adenosyl-L-homocysteine + 3 H(+) [RHEA:38471]
Member: gamma-glutamyl hercynylcysteine S-oxide synthase (EC 1.14.99.50). Genes: egtB (SAMN05660642_04184, A0A1G9Z4M8)
  gamma-L-glutamyl-L-cysteine + hercynine + O2 = gamma-L-glutamyl-hercynylcysteine S-oxide + H2O [RHEA:42672]
Member: gamma-glutamyl hercynylcysteine S-oxide hydrolase (EC 3.5.1.118). Genes: egtC (SAMN05660642_04183, A0A1G9Z467)
  gamma-L-glutamyl-hercynylcysteine S-oxide + H2O = S-(hercyn-2-yl)-L-cysteine S-oxide + L-glutamate [RHEA:42684]
Member: hercynylcysteine S-oxide lyase (EC 4.4.1.36). Genes: egtE (SAMN05660642_04179, A0A1G9Z3W3)
  S-(hercyn-2-yl)-L-cysteine S-oxide + AH2 + H(+) = ergothioneine + pyruvate + A + NH4(+) [RHEA:42688]
